RUNX3
Organism: Homo sapiens
Evidence: text mining, prediction, high-throughput screens or automatic expansion of pathway diagrams; not curated as such by hand
Identifier: Q13761
Protein name: Runt-related transcription factor 3

Text-mined or predicted regulation:
1. RUNX1 (Runt-related transcription factor 1) induces transcription of RUNX3 [ExTRI; PMID 16964375, 18663147]
2. E2F4 (Transcription factor E2F4) regulates transcription of RUNX3 [PAZAR, DoRothEA confidence D; PMID 21247883]
3. MYC (Myc proto-oncogene protein) induces transcription of RUNX3 [ExTRI; PMID 24447505]
4. STAT1 (Signal transducer and activator of transcription 1-alpha/beta) induces transcription of RUNX3 [ExTRI, PAZAR, DoRothEA confidence D; PMID 20016942]
5. TAL1 (T-cell acute lymphocytic leukemia protein 1) regulates transcription of RUNX3 [PAZAR, DoRothEA confidence D; PMID 21795385]
6. TP53 (Cellular tumor antigen p53) regulates transcription of RUNX3 [PAZAR, DoRothEA confidence D; PMID 21394211]
7. Transcription factors without a cited paper, each regulates transcription of RUNX3: BATF, BCLAF1, CHD2, E2F6, EP300, MEF2A, MEF2C, PBX3, RAD21, RXRA, SIX5, SMC3, SP1, SRF, STAT3, TBP, TCF12, USF2, WRNIP1, YY1, ZBTB33, ZEB1 [ENCODE-distal]; BCL11A, PAX5, POU2F2 [ARACNe-GTEx, ENCODE-distal, ReMap, DoRothEA confidence C]; BCL3, EBF1, NFKB1 [ENCODE-distal, ENCODE-proximal]; BCL6, MAF, NFKB2, PCGF2, RARA, RELB, TCF3, ZNF207 [ReMap, DoRothEA confidence D]; CEBPA, ESR1, HNF4A, MITF, TFAP2C [PAZAR, DoRothEA confidence D]; CTCF, EGR1 [ENCODE-distal, PAZAR, DoRothEA confidence D]; FOS [ARACNe-GTEx, PAZAR, DoRothEA confidence D]; MYB [ARACNe-GTEx, ReMap, DoRothEA confidence C]; PRDM14 [PAZAR, ReMap, DoRothEA confidence B]